Path2Models BMID000000141736: Steroid biosynthesis
Organism: Sclerotinia sclerotiorum (strain ATCC 18683 / 1980 / Ss-1)
30 reactions and 22 genes.
The model assigns no subsystems; reactions are grouped by the KEGG pathway of their KEGG reaction, so a group may be only a fragment of its pathway. Arrows are two-way because the pipeline did not curate directions.

1. R07486, EC 1.14.21.6, 1.3.3.-
   2 H(+) + 5-dehydroavenasterol <-> avenasterol  (intracellular)
   Genes: SS1G_08964

2. delta8,24-Cholestadien-3beta-ol delta7-delta8-isomerase, EC 1.1.1.53, 5.3.3.1, 5.3.3.5
   5alpha-cholesta-7,24-dien-3beta-ol <-> zymosterol  (intracellular)
   Genes: SS1G_06945 or SS1G_07733

3. S-Adenosyl-L-methionine:zymosterol C-methyltransferase, EC 2.1.1.41
   H(+) + fecosterol + S-adenosyl-L-homocysteine <-> S-adenosyl-L-methionine + zymosterol  (intracellular)
   Genes: SS1G_03467

4. R07481, EC 2.1.1.41
   H(+) + S-adenosyl-L-homocysteine + 24-methylenecycloartanol <-> cycloartenol + S-adenosyl-L-methionine  (intracellular)
   Genes: SS1G_03467

5. Cholesterol:NADP+ delta7-oxidoreductase, EC 1.3.1.21
   H(+) + NADPH + cholesta-5,7-dien-3beta-ol <-> cholesterol + NADP(+)  (intracellular)
   Genes: SS1G_02725

6. Cholesterol:NAD+ delta7-oxidoreductase, EC 1.3.1.21
   H(+) + NADH(2-) + cholesta-5,7-dien-3beta-ol <-> cholesterol + NAD(+)  (intracellular)
   Genes: SS1G_02725

7. cholesterol ester acylhydrolase, EC 3.1.1.13
   H2O + cholesterol ester <-> cholesterol + fatty acid anion  (intracellular)
   Genes: SS1G_04723

8. Acyl-CoA:cholesterol O-acyltransferase, EC 2.3.1.26
   cholesterol + acyl-CoA <-> CoA + cholesterol ester  (intracellular)
   Genes: SS1G_07371 or SS1G_10590

9. 5alpha-cholest-7-en-3beta-ol, NADH:oxygen 5-oxidoreductase, EC 1.14.21.6
   2 H2O + cholesta-5,7-dien-3beta-ol + NAD(+) <-> H(+) + NADH(2-) + dioxygen + 5alpha-cholest-7-en-3beta-ol  (intracellular)
   Genes: SS1G_08964

10. 5alpha-cholest-7-en-3beta-ol, NADPH:oxygen 5-oxidoreductase, EC 1.14.21.6, 1.3.3.2
   2 H2O + NADP(+) + cholesta-5,7-dien-3beta-ol <-> H(+) + dioxygen + NADPH + 5alpha-cholest-7-en-3beta-ol  (intracellular)
   Genes: SS1G_08964

11. 5alpha-Cholest-7-en-3beta-ol delta7-delta8-isomerase, EC 5.3.3.5
   5alpha-cholest-8-en-3beta-ol <-> 5alpha-cholest-7-en-3beta-ol  (intracellular)
   Genes: SS1G_06945 or SS1G_07733

12. sterol,NADPH:oxygen oxidoreductase (14-methyl cleaving), EC 1.14.13.70
   4 H2O + formate + 3 NADP(+) + 4α-methyl-5α-ergosta-8,14,24(28)-trien-3β-ol <-> 2 H(+) + obtusifoliol + 3 dioxygen + 3 NADPH  (intracellular)
   Genes: SS1G_04805

13. R07509, EC 1.14.13.72
   4 H2O + 4α-carboxy-4β-methyl-5α-cholesta-8,24-dien-3β-ol + 3 NADP(+) <-> 2 H(+) + 3 dioxygen + 3 NADPH + 14-demethyllanosterol  (intracellular)
   Genes: SS1G_13083

14. 4,4-dimethyl-5a-cholesta-8,24-dien-3b-ol:NADP+ D14-oxidoreductase, EC 1.3.1.70
   H(+) + 4,4-dimethyl-5alpha-cholesta-8,14,24-trien-3beta-ol + NADPH <-> NADP(+) + 14-demethyllanosterol  (intracellular)
   Genes: SS1G_07099

15. ergosterol:NADP+ Delta24(24(1))-oxidoreductase, EC 1.3.1.71
   H(+) + ergosta-5,7,22,24(28)-tetraen-3beta-ol + NADPH <-> NADP(+) + ergosterol  (intracellular)
   Genes: SS1G_04854

16. R07506
   H(+) + ergosta-5,7,22,24(28)-tetraen-3beta-ol + NADPH <-> NADP(+) + ergosta-5,7,24(28)-trien-3beta-ol  (intracellular)
   Genes: SS1G_09832

17. 5alpha-cholest-7-en-3beta-ol, NAD(P)H:oxygen 5-oxidoreductase, EC 1.14.21.6
   H(+) + ergosta-5,7,24(28)-trien-3beta-ol + NADPH <-> NADP(+) + episterol  (intracellular)
   Genes: SS1G_08964

18. R07497
   fecosterol <-> episterol  (intracellular)
   Genes: SS1G_06738

19. R07491, EC 1.14.21.6
   episterol <-> ergosta-5,7,24(28)-trien-3beta-ol  (intracellular)
   Genes: SS1G_08964

20. R07492, EC 1.3.1.21
   ergosta-5,7,24(28)-trien-3beta-ol <-> 24-methylenecholesterol  (intracellular)
   Genes: SS1G_02725

21. R07483, EC 1.3.1.70
   H(+) + NADPH + 4α-methyl-5α-ergosta-8,14,24(28)-trien-3β-ol <-> NADP(+) + 4α-methyl-5α-ergosta-8,24-dien-3β-ol  (intracellular)
   Genes: SS1G_07099

22. R07484, EC 5.3.3.5
   24-methylidenelophenol <-> 4α-methyl-5α-ergosta-8,24-dien-3β-ol  (intracellular)
   Genes: SS1G_06945 or SS1G_07733

23. R07494, EC 1.1.1.170
   CO(2) + 3-dehydro-4-methylzymosterol + NADPH <-> 4α-carboxy-4β-methyl-5α-cholesta-8,24-dien-3β-ol + NADP(+)  (intracellular)
   Genes: SS1G_00993 or SS1G_06585 or SS1G_08084 or SS1G_09117

24. Lanosterol,NADPH:oxygen oxidoreductase (14-methyl cleaving), EC 1.14.13.70
   2 H(+) + 3 dioxygen + lanosterol + 3 NADPH <-> 4,4-dimethyl-5alpha-cholesta-8,14,24-trien-3beta-ol + 4 H2O + formate + 3 NADP(+)  (intracellular)
   Genes: SS1G_04805

25. 4alpha-methylzymosterol:NADP+ 3-oxidoreductase, EC 1.1.1.270
   H(+) + 3-dehydro-4-methylzymosterol + NADPH <-> 4alpha-methylzymosterol + NADP(+)  (intracellular)
   Genes: SS1G_00326

26. presqualene-diphosphate diphosphate-lyase (reducing, squalene-forming), EC 1.3.1.-, 1.3.1.96, 2.5.1.21
   H(+) + presqualene diphosphate + NADPH <-> diphosphate(3-) + squalene + NADP(+)  (intracellular)
   Genes: SS1G_02527

27. squalene,NADPH:oxygen oxidoreductase (2,3-epoxidizing), EC 1.14.13.132, 1.14.99.7
   H(+) + squalene + dioxygen + NADPH <-> (S)-2,3-epoxysqualene + H2O + NADP(+)  (intracellular)
   Genes: SS1G_13084

28. (S)-2,3-Epoxysqualene mutase (cyclizing, lanosterol-forming), EC 5.4.99.7
   (S)-2,3-epoxysqualene <-> lanosterol  (intracellular)
   Genes: SS1G_01528

29. farnesyl-diphosphate:farnesyl-diphosphate farnesyltransferase, EC 2.5.1.-, 2.5.1.103, 2.5.1.21, 2.5.1.96
   2 Farnesyl diphosphate <-> diphosphate(3-) + presqualene diphosphate  (intracellular)
   Genes: SS1G_02527

30. R07487, EC 1.3.1.21
   5-dehydroavenasterol <-> isofucosterol  (intracellular)
   Genes: SS1G_02725